Chlorella Ohadii GEM (fayazsoleymani/c_ohadii_GEM): galactolipid synthesis, prokaryotic pathway
Organism: Chlorella ohadii
10 reactions and 2 genes.

1. monogalactosyldiacylglycerol synthase (MGDGS_h2)
   [GL0201] DG(18:1(9Z)/16:0), prokaryotic + UDP-alpha-D-galactose => [GL0501] MGDG(18:1(9Z)/16:0), prokaryotic + H+ + UDP  (chloroplast)
   Genes: KAI7838470.1

2. digalactosyldiacylglycerol synthase (DGDGS_h7)
   [GL0501] MGDG(18:1(9Z)/16:0), prokaryotic + UDP-alpha-D-galactose => [GL0501] DGDG(18:1(9Z)/16:0), prokaryotic + H+ + UDP  (chloroplast)
   Genes: KAI7836746.1

3. monogalactosyldiacylglycerol synthase (MGDGS_h3)
   [GL0201] DG(18:0/16:0), prokaryotic + UDP-alpha-D-galactose => [GL0501] MGDG(18:0/16:0), prokaryotic + H+ + UDP  (chloroplast)
   Genes: KAI7838470.1

4. digalactosyldiacylglycerol synthase (DGDGS_h8)
   [GL0501] MGDG(18:0/16:0), prokaryotic + UDP-alpha-D-galactose => [GL0501] DGDG(18:0/16:0), prokaryotic + H+ + UDP  (chloroplast)
   Genes: KAI7836746.1

5. digalactosyldiacylglycerol synthase (DGDGS_h9)
   [GL0501] MGDG(18:1(9Z)/16:1(7Z)), prokaryotic + UDP-alpha-D-galactose => [GL0501] DGDG(18:1(9Z)/16:1(7Z)), prokaryotic + H+ + UDP  (chloroplast)
   Genes: KAI7836746.1

6. digalactosyldiacylglycerol synthase (DGDGS_h10)
   [GL0501] MGDG(18:1(9Z)/16:2(7Z,10Z)), prokaryotic + UDP-alpha-D-galactose => [GL0501] DGDG(18:1(9Z)/16:2(7Z,10Z)), prokaryotic + H+ + UDP  (chloroplast)
   Genes: KAI7836746.1

7. digalactosyldiacylglycerol synthase (DGDGS_h11)
   [GL0501] MGDG(18:1(9Z)/16:3(7Z,10Z,13Z)), prokaryotic + UDP-alpha-D-galactose => [GL0501] DGDG(18:1(9Z)/16:3(7Z,10Z,13Z)), prokaryotic + H+ + UDP  (chloroplast)
   Genes: KAI7836746.1

8. digalactosyldiacylglycerol synthase (dRXN_DGDGS_h15_CHLOROPLAST)
   [GL0501] MGDG(18:2(9Z,12Z)/16:4(4Z,7Z,10Z,13Z)), prokaryotic + UDP-alpha-D-galactose => [GL0501] DGDG(18:2(9Z,12Z)/16:4(4Z,7Z,10Z,13Z)), prokaryotic + H+ + UDP  (chloroplast)
   Genes: KAI7836746.1

9. digalactosyldiacylglycerol synthase_cytoplasm (dRXN_DGDGS_h15_CYTOPLASM)
   UDP-alpha-D-galactose + [GL0501] MGDG(18:2(9Z,12Z)/16:4(4Z,7Z,10Z,13Z)), prokaryotic => UDP + H+ + [GL0501] DGDG(18:2(9Z,12Z)/16:4(4Z,7Z,10Z,13Z)), prokaryotic  (cytoplasm)
   Genes: KAI7836746.1

10. digalactosyldiacylglycerol synthase (DGDGS_h15)
   [GL0501] MGDG(18:2(9Z,12Z)/16:4(4Z,7Z,10Z,13Z)), prokaryotic + UDP-alpha-D-galactose => [GL0501] DGDG(18:2(9Z,12Z)/16:4(4Z,7Z,10Z,13Z)), prokaryotic + H+ + UDP  (chloroplast)
   Genes: KAI7836746.1 Closed in the default model.

Genes: KAI7838470.1, KAI7836746.1